# Polyketide sugar unit biosynthesis - Salipiger sp. CCB-MM3
KEGG pathway yan00523
Organism: Salipiger sp. CCB-MM3 (Prokaryotes > Bacteria > Alphaproteobacteria > Salipiger)
Genes are placed on KEGG's reference pathway by orthology. The organism may not use every step.
Class: Metabolism > Metabolism of terpenoids and polyketides

[Reactions]
  D-Glucose 1-phosphate => dTDP-glucose. dTTP + D-Glucose 1-phosphate <=> Diphosphate + dTDP-glucose (R02328, EC 2.7.7.24). Catalysed by glucose-1-phosphate thymidylyltransferase: AYJ57_25445.
  dTDP-4-dehydro-beta-L-rhamnose => dTDP-L-rhamnose. dTDP-L-rhamnose + NADP+ <=> dTDP-4-dehydro-beta-L-rhamnose + NADPH + H+ (R02777, EC 1.1.1.133). Catalysed by dTDP-4-dehydrorhamnose reductase: AYJ57_07300.
